A KEGG organism pathway
Organism: Petrocella atlantisensis (Prokaryotes > Bacteria > Clostridia > Petrocella)
Projected from a reference pathway through KEGG orthologs, so not all of it need apply to this organism.

Reactions:
* L-Leucine <=> 4-Methyl-2-oxopentanoate. L-Leucine + 2-Oxoglutarate <=> 4-Methyl-2-oxopentanoate + L-Glutamate (R01090, EC 2.6.1.42). Catalysed by branched-chain amino acid aminotransferase: ilvE (PATL70BA_1049), ilvK (PATL70BA_2871).
* 4-Methyl-2-oxopentanoate + Thiamin diphosphate => 3-Methyl-1-hydroxybutyl-ThPP. 4-Methyl-2-oxopentanoate + Thiamin diphosphate <=> 3-Methyl-1-hydroxybutyl-ThPP + CO2 (R07601, EC 1.2.4.4). Catalysed by 2-oxoisovalerate dehydrogenase E1 component: PATL70BA_2413.
* 3-Methyl-1-hydroxybutyl-ThPP + Enzyme N6-(lipoyl)lysine <=> [Dihydrolipoyllysine-residue (2-methylpropanoyl)transferase] S-(3-methylbutanoyl)dihydrolipoyllysine + Thiamin diphosphate (R07602, EC 1.2.4.4). Catalysed by 2-oxoisovalerate dehydrogenase E1 component: PATL70BA_2413.
* Enzyme N6-(dihydrolipoyl)lysine => Enzyme N6-(lipoyl)lysine. Enzyme N6-(dihydrolipoyl)lysine + NAD+ <=> Enzyme N6-(lipoyl)lysine + NADH + H+ (R07618, EC 1.8.1.4). Catalysed by dihydrolipoyl dehydrogenase: lpdA (PATL70BA_0156), lpdA (PATL70BA_2412).
* 3-Methyl-2-oxobutanoic acid + Thiamin diphosphate => 2-Methyl-1-hydroxypropyl-ThPP. 3-Methyl-2-oxobutanoic acid + Thiamin diphosphate <=> 2-Methyl-1-hydroxypropyl-ThPP + CO2 (R07599, EC 1.2.4.4). Catalysed by 2-oxoisovalerate dehydrogenase E1 component: PATL70BA_2413.
* 2-Methyl-1-hydroxypropyl-ThPP + Enzyme N6-(lipoyl)lysine <=> [Dihydrolipoyllysine-residue (2-methylpropanoyl)transferase] S-(2-methylpropanoyl)dihydrolipoyllysine + Thiamin diphosphate (R07600, EC 1.2.4.4). Catalysed by 2-oxoisovalerate dehydrogenase E1 component: PATL70BA_2413.
* (S)-3-Methyl-2-oxopentanoic acid + Thiamin diphosphate => 2-Methyl-1-hydroxybutyl-ThPP. (S)-3-Methyl-2-oxopentanoic acid + Thiamin diphosphate <=> 2-Methyl-1-hydroxybutyl-ThPP + CO2 (R07603, EC 1.2.4.4). Catalysed by 2-oxoisovalerate dehydrogenase E1 component: PATL70BA_2413.
* Enzyme N6-(lipoyl)lysine + 2-Methyl-1-hydroxybutyl-ThPP => [Dihydrolipoyllysine-residue (2-methylpropanoyl)transferase] S-(2-methylbutanoyl)dihydrolipoyllysine + Thiamin diphosphate. 2-Methyl-1-hydroxybutyl-ThPP + Enzyme N6-(lipoyl)lysine <=> [Dihydrolipoyllysine-residue (2-methylpropanoyl)transferase] S-(2-methylbutanoyl)dihydrolipoyllysine + Thiamin diphosphate (R07604, EC 1.2.4.4). Catalysed by 2-oxoisovalerate dehydrogenase E1 component: PATL70BA_2413.
* L-Valine <=> 3-Methyl-2-oxobutanoic acid. L-Valine + 2-Oxoglutarate <=> 3-Methyl-2-oxobutanoic acid + L-Glutamate (R01214, EC 2.6.1.42). Catalysed by branched-chain amino acid aminotransferase: ilvE, ilvK.
* L-Isoleucine <=> (S)-3-Methyl-2-oxopentanoic acid. L-Isoleucine + 2-Oxoglutarate <=> (S)-3-Methyl-2-oxopentanoic acid + L-Glutamate (R02199, EC 2.6.1.42). Catalysed by branched-chain amino acid aminotransferase: ilvE, ilvK.

Name of this pathway: Valine, leucine and isoleucine degradation - Petrocella atlantisensis
KEGG pathway cbar00280
Class: Metabolism > Amino acid metabolism
